A KEGG organism pathway
Organism: Lentibacillus sp. CBA3610 (Prokaryotes > Bacteria > Bacilli > Lentibacillus)
The steps and any description are KEGG's general ones. This genome's genes are matched to them by orthology.
Only part of this genome's gene assignments is listed here.

Reaction sequence 1 (genes listed for only part of it)
(1) D-Glucose 1-phosphate => dTDP-glucose. dTTP + D-Glucose 1-phosphate <=> Diphosphate + dTDP-glucose (R02328, EC 2.7.7.24). Catalysed by glucose-1-phosphate thymidylyltransferase: rfbA (Len3610_10815).
(2) dTDP-glucose => dTDP-4-oxo-6-deoxy-D-glucose. dTDP-glucose <=> dTDP-4-oxo-6-deoxy-D-glucose + H2O (R06513, EC 4.2.1.46). Catalysed by dTDP-glucose 4,6-dehydratase: rfbB (Len3610_10820).
(3) dTDP-4-oxo-6-deoxy-D-glucose => dTDP-4-dehydro-beta-L-rhamnose. Reaction R06514.
(4) dTDP-4-dehydro-beta-L-rhamnose => dTDP-L-rhamnose. Reaction R02777.

Name of this pathway: Streptomycin biosynthesis - Lentibacillus sp. CBA3610
KEGG pathway lex00521
Class: Metabolism > Biosynthesis of other secondary metabolites

Streptomycin is an aminocyclitol-aminoglycoside antibiotic produced by Streptomyces griseus. Streptomycin consists of aminocyclitol (streptidine), 6-deoxyhexose (streptose), and N-methyl-L-glucosamine moieties, which are formed by independent biosynthetic pathways. All of the moieties are derived from D-glucose. The streptidine moiety is synthesized via myo-inositol, which is then oxidized at C-1 and transaminated to give scyllo-inosamine. After phosphorylation, the compound is transamidinated by arginine. The same procedure is repeated at the C-3 position. The streptose moiety is made from D-glucose via a dTDP-glucose pathway. The exact biosynthetic route for the N-methyl-L-glucosamine moiety is unknown, though the biosynthetic gene cluster have been proposed.
